One subsystem of EMBL GEMs Lactobacillus nasuensis JCM 17158, a genome-scale metabolic model of Lactobacillus nasuensis JCM 17158: 6 reactions and 1 gene.
The model file names no subsystems; reactions are grouped by the subsystem or pathway that their identifiers have in BiGG, VMH, KEGG or MetaCyc, so a group may be only a fragment of its pathway.

- 2 Acetyl-CoA ⇌ Acetoacetyl-CoA + CoA in the cytosol. Acetyl-CoA C-acetyltransferase (EC 2.3.1.9), encoded by WP_056951373.1.
- Acetyl-CoA + Butanoyl-CoA ⇌ 3-Oxohexanoyl-CoA + CoA in the cytosol. Acetyl-CoA C-acyltransferase (butanoyl-CoA) (r) (EC 2.3.1.9), encoded by WP_056951373.1.
- Acetyl-CoA + ATP + Bicarbonate → ADP + H+ + Malonyl-CoA + Phosphate in the cytosol. Acetyl-CoA carboxylase (EC 6.4.1.2), no gene assigned.
- Acyl carrier protein + Malonyl-CoA ⇌ CoA + Malonyl-[acyl-carrier protein] in the cytosol. Malonyl-CoA-ACP transacylase (EC 2.3.1.86), no gene assigned.
- Acetoacetyl-ACP + 16 H+ + 5 Malonyl-[acyl-carrier protein] + 11 NADPH → 5 Acyl carrier protein + 5 CO2 + 6 H2O + 11 NADP+ + Cis-tetradec-7-enoyl-[acyl-carrier protein] (n-C14:1) in the cytosol. Fatty acid biosynthesis (n-C14:1), no gene assigned.
- Acetyl-CoA + H+ + Malonyl-[acyl-carrier protein] → Acetoacetyl-ACP + CO2 + CoA in the cytosol. Beta-ketoacyl-ACP synthase (2) (EC 2.3.1.180), no gene assigned.

Subsystem: Membrane Lipid Metabolism